7,8-dihydroneopterin triphosphate biosynthesis in Caldicellulosiruptor kronotskyensis 2002

Class: Cofactor biosynthesis. Proteins placed by automatic annotation (unreviewed entries).

Sub-pathway: 7,8-dihydroneopterin triphosphate from GTP
Step 1 of 1: GTP cyclohydrolase I (EC 3.5.4.16). Genes: folE2 (Calkro_2195, E4SH08)
  GTP + H2O = 7,8-dihydroneopterin 3'-triphosphate + formate + H(+) [RHEA:17473]
